Nitrate reduction (denitrification) in Parazoarcus communis

Class: Nitrogen metabolism. Proteins placed by automatic annotation (unreviewed entries).

Sub-pathway: dinitrogen from nitrate
Step 4 of 4: nitrous-oxide reductase (EC 1.7.2.4). Genes: nosZ (CEW83_11255, A0A2U8GPV7)
  N2 + 2 Fe(III)-[cytochrome c] + H2O = nitrous oxide + 2 Fe(II)-[cytochrome c] + 2 H(+) [RHEA:43108]
